Organism: Gossypium hirsutum
Source: MapMan bin assignment (PLAZA 5.0)

Galacturonosyltransferase (32):
Gohir.A01G117500, Gohir.A02G162700, Gohir.A03G144000, Gohir.A05G091000, Gohir.A05G196900, Gohir.A05G260460, Gohir.A05G319608, Gohir.A05G362200, Gohir.A06G012400, Gohir.A07G126900, Gohir.A10G106100, Gohir.A11G112100, Gohir.A11G119700, Gohir.A11G187100, Gohir.A12G127900, Gohir.D01G105800, Gohir.D02G093600, Gohir.D02G167200, Gohir.D03G017600, Gohir.D04G052200, Gohir.D05G092000, Gohir.D05G200000, Gohir.D05G262400, Gohir.D05G321800, Gohir.D06G009800,
Gohir.D07G131000, Gohir.D10G162100, Gohir.D11G117200, Gohir.D11G124500, Gohir.D11G193600, Gohir.D12G066700, Gohir.D12G131600

Glucuronosyltransferase activities (18):
Gohir.A11G056000 Gohir.A13G107400 Gohir.D05G271700 Gohir.A11G264600 Gohir.A06G018400 Gohir.D10G106400 Gohir.D13G238500 Gohir.A13G232800 Gohir.A10G082400 Gohir.D13G110600 Gohir.D11G274800 Gohir.D06G016600 Gohir.D03G061300 Gohir.D05G205100 Gohir.D05G107000 Gohir.A05G269700 Gohir.A05G202000 Gohir.D11G060100

Xylosyltransferase activities (24):
Gohir.A11G196300, Gohir.D01G112800, Gohir.D02G086500, Gohir.A05G047600, Gohir.A12G194000, Gohir.A02G155500, Gohir.D06G027700, Gohir.A06G028900, Gohir.D11G202200, Gohir.A03G153100, Gohir.D12G196400, Gohir.A12G140100, Gohir.A02G078903, Gohir.D12G144600, Gohir.A08G250400, Gohir.D09G147400, Gohir.D02G175900, Gohir.D08G271900, Gohir.D13G192801, Gohir.A09G151700, Gohir.A01G125200, Gohir.D03G025200, Gohir.A13G186050, Gohir.D05G050100

MapMan bin: Cell wall organisation > hemicellulose > xylan > biosynthesis
Identifier: 21.2.2.1
Parent bin: Cell wall organisation > hemicellulose > xylan
Child terms with annotated genes: Cell wall organisation > hemicellulose > xylan > biosynthesis > galacturonosyltransferase (32); Cell wall organisation > hemicellulose > xylan > biosynthesis > glucuronosyltransferase activities (18); Cell wall organisation > hemicellulose > xylan > biosynthesis > xylosyltransferase activities (24)
